Aromatic Compounds Degradation, B Ketoadipate pathway in Microtetraspora glauca NRRL B 3735
Subsystem of EMBL GEMs Microtetraspora glauca NRRL B 3735, a genome-scale metabolic model of Microtetraspora glauca NRRL B 3735. It holds 5 reactions and 3 genes.
The model file names no subsystems; reactions are grouped by the subsystem or pathway that their identifiers have in BiGG, VMH, KEGG or MetaCyc, so a group may be only a fragment of its pathway.

- 4-Hydroxybenzoate + H+ + NADPH + O2 -> H2O + NADP+ + 3,4-Dihydroxybenzoate in the cytosol. 4 hydroxybenzoate NADPHoxygen oxidoreductase  3 hydroxylating (EC 1.14.13.33), encoded by WP_051787584.1.
- O2 + 3,4-Dihydroxybenzoate -> 2 H+ + Cis,cis-Butadiene-1,2,4-tricarboxylate in the cytosol. Protocatechuate 3 4 dioxygenase (EC 1.13.11.3), no gene assigned.
- H+ + Cis,cis-Butadiene-1,2,4-tricarboxylate -> 4-Carboxymuconolactone in the cytosol. MUCCY kt (EC 5.5.1.2), no gene assigned.
- H2O + 5-Oxo-4,5-dihydrofuran-2-acetate -> H+ + 3-Oxoadipate in the cytosol. 3-oxoadipate enol-lactone hydrolase (EC 3.1.1.24), encoded by WP_030492549.1 or WP_030496447.1.
- Succinyl-CoA + 3-Oxoadipate -> 3-Oxoadipyl-CoA + Succinate in the cytosol. 3-oxoadipate CoA-transferase (EC 2.8.3.6), no gene assigned.

Genes: WP_051787584.1, WP_030492549.1, WP_030496447.1